Organism: Dolichospermum flos-aquae CCAP 1403 13F, genome GCF_012516395.1 (Cyanobacteriota); 9 of 10 orthologous groups of one pathway present.

- PyrB, Asparta (COG0540; Hte carbamoyltransferase, catalytic subunit): HGD76_RS00020 (WP_168694569.1, 338 aa)
- AllB, Dihydroorotase (COG0044; EC 3.5.2.3): HGD76_RS02875 (WP_168694904.1, 423 aa), HGD76_RS03635 (WP_168694989.1, 440 aa)
- PyrD, Dihydroorotate dehydrogenase (COG0167; EC 1.3.5.2): HGD76_RS13385 (WP_168696082.1, 339 aa), HGD76_RS20720 (WP_168696889.1, 378 aa)
- PyrE, Orotate phosphoribosyltransferase (COG0461; EC 2.4.2.10): HGD76_RS09475 (WP_168695632.1, 482 aa), HGD76_RS22510 (WP_168697090.1, 205 aa)
- PyrF, Orotidine-5'-phosphate decarboxylase (COG0284; EC 4.1.1.23): HGD76_RS09475 (WP_168695632.1, 482 aa), HGD76_RS16530 (WP_148760137.1, 236 aa)
- Adk, Adenylate kinase (COG0563; EC 2.7.4.3): HGD76_RS06540 (WP_148762877.1, 184 aa), HGD76_RS09930 (WP_168695669.1, 218 aa)
- PyrH, Uridylate kinase (COG0528; EC 2.7.4.22): HGD76_RS02625 (WP_015081365.1, 242 aa)
- Ndk, Nucleoside diphosphate kinase (COG0105; EC 2.7.4.6): HGD76_RS16900 (WP_168632752.1, 149 aa)
- PyrG, CTP synthase (UTP-ammonia lyase) (COG0504; EC 6.3.4.2): HGD76_RS09105 (WP_168632948.1, 545 aa)
Not found in this genome: PyrC (COG0418)

Pathway or system: Pyrimidine biosynthesis.
